Lipid IV(A) biosynthesis in Xanthomarina maritima

Class: Glycolipid biosynthesis. Proteins placed by automatic annotation (unreviewed entries).

Sub-pathway: lipid IV(A) from (3R)-3-hydroxytetradecanoyl-[acyl-carrier-protein] and UDP-N-acetyl-alpha-D-glucosamine
Step 2 of 6: UDP-3-O-acyl-N-acetylglucosamine deacetylase (EC 3.5.1.108); 3-hydroxyacyl-[acyl-carrier-protein] dehydratase (EC 4.2.1.59). Genes: lpxC (FVF61_02040, A0A5D0GN12)
  a UDP-3-O-[(3R)-3-hydroxyacyl]-N-acetyl-alpha-D-glucosamine + H2O = a UDP-3-O-[(3R)-3-hydroxyacyl]-alpha-D-glucosamine + acetate [RHEA:67816]
  a (3R)-hydroxyacyl-[ACP] = a (2E)-enoyl-[ACP] + H2O [RHEA:13097]
Step 6 of 6: tetraacyldisaccharide 4'-kinase (EC 2.7.1.130). Genes: lpxK (FVF61_11330, A0A5D0G2A2)
  a lipid A disaccharide + ATP = a lipid IVA + ADP + H(+) [RHEA:67840]
